Organism: Homo sapiens
Modification: phosphorylation
Evidence: text mining, prediction, high-throughput screens or automatic expansion of pathway diagrams; not curated as such by hand; the effect may be indirect

Proteins and sites reported downstream:
1. TP53: Ser15 [REACH; PMID 26290450]

Upstream protein: EGLN2
Protein name: Prolyl hydroxylase EGLN2